Pathway: Pinene, camphor and geraniol degradation - Delftia sp. Cs1-4
KEGG pathway del00907
Organism: Delftia sp. Cs1-4 (Prokaryotes > Bacteria > Betaproteobacteria > Delftia)
Projected from a reference pathway through KEGG orthologs, so not all of it need apply to this organism.
Class: Metabolism > Metabolism of terpenoids and polyketides

Reactions
- 3-Hydroxy-3-(4-methylpent-3-en-1-yl)glutaryl-CoA => 7-Methyl-3-oxo-6-octenoyl-CoA. 3-Hydroxy-3-(4-methylpent-3-en-1-yl)glutaryl-CoA <=> 7-Methyl-3-oxo-6-octenoyl-CoA + Acetate (R08090, EC 4.1.3.4). Catalysed by hydroxymethylglutaryl-CoA lyase: DelCs14_0628, DelCs14_3583, DelCs14_3774, DelCs14_3857.
- 7-Methyl-3-oxo-6-octenoyl-CoA => 5-Methylhex-4-enoyl-CoA. 7-Methyl-3-oxo-6-octenoyl-CoA + CoA <=> 5-Methylhex-4-enoyl-CoA + Acetyl-CoA (R08091, EC 2.3.1.16). Catalysed by acetyl-CoA acyltransferase: DelCs14_2037, DelCs14_3455, DelCs14_5118, DelCs14_5173, DelCs14_5833.
- (2E)-5-Methylhexa-2,4-dienoyl-CoA => 3-Hydroxy-5-methylhex-4-enoyl-CoA. (2E)-5-Methylhexa-2,4-dienoyl-CoA + H2O <=> 3-Hydroxy-5-methylhex-4-enoyl-CoA (R08093, EC 4.2.1.17). Catalysed by enoyl-CoA hydratase: DelCs14_5001.
- 5-Methyl-3-oxo-4-hexenoyl-CoA => 3-Methylcrotonyl-CoA. 5-Methyl-3-oxo-4-hexenoyl-CoA + CoA <=> 3-Methylcrotonyl-CoA + Acetyl-CoA (R08095, EC 2.3.1.16). Catalysed by acetyl-CoA acyltransferase: DelCs14_2037, DelCs14_3455, DelCs14_5118, DelCs14_5173, DelCs14_5833.
- cis-2-Methyl-5-isopropylhexa-2,5-dienoyl-CoA => 3-Hydroxy-2,6-dimethyl-5-methylene-heptanoyl-CoA. cis-2-Methyl-5-isopropylhexa-2,5-dienoyl-CoA + H2O <=> 3-Hydroxy-2,6-dimethyl-5-methylene-heptanoyl-CoA (R06411, EC 4.2.1.17). Catalysed by enoyl-CoA hydratase: DelCs14_5001.
- trans-2-Methyl-5-isopropylhexa-2,5-dienoyl-CoA => 3-Hydroxy-2,6-dimethyl-5-methylene-heptanoyl-CoA. trans-2-Methyl-5-isopropylhexa-2,5-dienoyl-CoA + H2O <=> 3-Hydroxy-2,6-dimethyl-5-methylene-heptanoyl-CoA (R06412, EC 4.2.1.17). Catalysed by enoyl-CoA hydratase: DelCs14_5001.
